MapMan bin: Protein modification > lipidation > Cys-linked S-acylation
Species: Oryza sativa ssp. japonica
Database: MapMan bin assignment (PLAZA 5.0)
Identifier: 18.3.3
Parent bin: Protein modification > lipidation
Child terms with annotated genes: Protein modification > lipidation > Cys-linked S-acylation > protein S-acyltransferase (3)

Protein modification > lipidation > Cys-linked S-acylation > protein S-acyltransferase (3):
- LOC4328524 (protein S-acyltransferase 24)
- LOC4341648 (protein S-acyltransferase 24)
- LOC4350702 (probable protein S-acyltransferase 23)
